Pathway: Alanine, aspartate and glutamate metabolism - Serinus canaria (common canary)
KEGG pathway scan00250
Organism: Serinus canaria (common canary) (Eukaryotes > Animals > Birds > Passeriformes)
Derived from the reference map by orthology, which does not show that the pathway is active here.
Class: Metabolism > Amino acid metabolism

## GABA (gamma-Aminobutyrate) shunt (module M00027, complete in this genome)
1) L-Glutamate => 4-Aminobutanoate. L-Glutamate <=> 4-Aminobutanoate + CO2 (R00261, EC 4.1.1.15). Catalysed by glutamate decarboxylase: GAD2 (103812765), GAD1 (103814425).
2) 4-Aminobutanoate <=> Succinate semialdehyde. 4-Aminobutanoate + 2-Oxoglutarate <=> Succinate semialdehyde + L-Glutamate (R01648, EC 2.6.1.19). Catalysed by 4-aminobutyrate aminotransferase / (S)-3-amino-2-methylpropionate transaminase: ABAT (103817737).
3) Succinate semialdehyde => Succinate. Succinate semialdehyde + NAD+ + H2O <=> Succinate + NADH + H+ (R00713, EC 1.2.1.24). Catalysed by succinate-semialdehyde dehydrogenase: ALDH5A1 (103819428).

## Further reactions
  L-Glutamate <=> Ammonia + 2-Oxoglutarate. L-Glutamate + NAD+ + H2O <=> 2-Oxoglutarate + Ammonia + NADH + H+ (R00243, EC 1.4.1.3). Catalysed by glutamate dehydrogenase (NAD(P)+): GLUD1 (103814219).
  L-Glutamate <=> Ammonia + 2-Oxoglutarate. L-Glutamate + NADP+ + H2O <=> 2-Oxoglutarate + Ammonia + NADPH + H+ (R00248, EC 1.4.1.3). Catalysed by glutamate dehydrogenase (NAD(P)+): GLUD1.
  L-Glutamate => L-Glutamine. ATP + L-Glutamate + Ammonia <=> ADP + Orthophosphate + L-Glutamine (R00253, EC 6.3.1.2). Catalysed by glutamine synthetase: 103819060, GLUL (103823365).
  L-Glutamine => Ammonia + L-Glutamate. L-Glutamine + H2O <=> L-Glutamate + Ammonia (R00256, EC 3.5.1.2, 6.3.5.5). Catalysed by glutaminase: GLS (103814540); carbamoyl-phosphate synthase / aspartate carbamoyltransferase / dihydroorotase: CAD (103824593).
  Ammonia => Carbamoyl phosphate. 2 ATP + Ammonia + CO2 + H2O <=> 2 ADP + Orthophosphate + Carbamoyl phosphate (R00149, EC 6.3.4.16). Catalysed by carbamoyl-phosphate synthase (ammonia): CPS1 (103814751).
  L-Glutamine => Carbamoyl phosphate. 2 ATP + L-Glutamine + HCO3- + H2O <=> 2 ADP + Orthophosphate + L-Glutamate + Carbamoyl phosphate (R00575, EC 6.3.5.5). Catalysed by carbamoyl-phosphate synthase / aspartate carbamoyltransferase / dihydroorotase: CAD.
  2-Oxoglutaramate => 2-Oxoglutarate. 2-Oxoglutaramate + H2O <=> 2-Oxoglutarate + Ammonia (R00269, EC 3.5.1.3). Catalysed by omega-amidase: NIT2 (103820755).
  L-Glutamine => D-Glucosamine 6-phosphate. L-Glutamine + D-Fructose 6-phosphate <=> L-Glutamate + D-Glucosamine 6-phosphate (R00768, EC 2.6.1.16). Catalysed by glutamine---fructose-6-phosphate transaminase (isomerizing): GFPT2 (103817285), GFPT1 (103822727).
  L-Glutamine => 5-Phosphoribosylamine. 5-Phosphoribosylamine + Diphosphate + L-Glutamate <=> L-Glutamine + 5-Phospho-alpha-D-ribose 1-diphosphate + H2O (R01072, EC 2.4.2.14). Catalysed by amidophosphoribosyltransferase: PPAT (103826193).
  (S)-1-Pyrroline-5-carboxylate <=> L-Glutamate. (S)-1-Pyrroline-5-carboxylate + NAD+ + 2 H2O <=> L-Glutamate + NADH + H+ (R00707, EC 1.2.1.88). Catalysed by 1-pyrroline-5-carboxylate dehydrogenase: ALDH4A1 (103820986).
  (S)-1-Pyrroline-5-carboxylate <=> L-Glutamate. (S)-1-Pyrroline-5-carboxylate + NADP+ + 2 H2O <=> L-Glutamate + NADPH + H+ (R00708, EC 1.2.1.88). Catalysed by 1-pyrroline-5-carboxylate dehydrogenase: ALDH4A1.
  Citrate => beta-Citryl-L-glutamate. ATP + Citrate + L-Glutamate <=> ADP + Orthophosphate + beta-Citryl-L-glutamate (R10677, EC 6.3.1.17). Catalysed by beta-citrylglutamate/N-acetylaspartylglutamate synthase: RIMKLB (103827201).
  L-Alanine <=> Pyruvate. L-Alanine + 2-Oxoglutarate <=> Pyruvate + L-Glutamate (R00258, EC 2.6.1.2). Catalysed by alanine transaminase: GPT2 (103816611), GPT (108964059).
  L-Alanine => Pyruvate. L-Alanine + Glyoxylate <=> Pyruvate + Glycine (R00369, EC 2.6.1.44). Catalysed by alanine-glyoxylate transaminase / (R)-3-amino-2-methylpropionate-pyruvate transaminase: AGXT2 (103822879); alanine-glyoxylate transaminase / serine-glyoxylate transaminase / serine-pyruvate transaminase: AGXT (103815681).
  2-Oxosuccinamate => Oxaloacetate. 2-Oxosuccinamate + H2O <=> Oxaloacetate + Ammonia (R00348, EC 3.5.1.3). Catalysed by omega-amidase: NIT2.
  L-Aspartate <=> Oxaloacetate. L-Aspartate + 2-Oxoglutarate <=> Oxaloacetate + L-Glutamate (R00355, EC 2.6.1.1). Catalysed by aspartate aminotransferase, cytoplasmic: GOT1 (103814164); aspartate aminotransferase, mitochondrial: GOT2 (103816675).
  L-Aspartate => Oxaloacetate. L-Aspartate + H2O + Oxygen <=> Oxaloacetate + Ammonia + Hydrogen peroxide (R00357, EC 1.4.3.2). Catalysed by L-amino-acid oxidase: IL4I1 (103824938).
  L-Asparagine => L-Aspartate. L-Asparagine + H2O <=> L-Aspartate + Ammonia (R00485, EC 3.5.1.1). Catalysed by L-asparaginase / beta-aspartyl-peptidase: ASRGL1 (103819756).
  L-Aspartate => N-Acetyl-L-aspartate. Acetyl-CoA + L-Aspartate <=> CoA + N-Acetyl-L-aspartate (R00487, EC 2.3.1.17). Catalysed by aspartate N-acetyltransferase: ASPNAT (103826119).
  N-Acetyl-L-aspartate => L-Aspartate. N-Acetyl-L-aspartate + H2O <=> Acetate + L-Aspartate (R00488, EC 3.5.1.15). Catalysed by aspartoacylase: ASPA (103820155).
  L-Aspartate <=> L-Asparagine. ATP + L-Aspartate + L-Glutamine + H2O <=> AMP + Diphosphate + L-Asparagine + L-Glutamate (R00578, EC 6.3.5.4). Catalysed by asparagine synthase (glutamine-hydrolysing): ASNS (103812836).
  L-Aspartate => N6-(1,2-Dicarboxyethyl)-AMP. GTP + IMP + L-Aspartate <=> GDP + Orthophosphate + N6-(1,2-Dicarboxyethyl)-AMP (R01135, EC 6.3.4.4). Catalysed by adenylosuccinate synthase: ADSS2 (103821862), ADSS1 (103826864).
  N6-(1,2-Dicarboxyethyl)-AMP => Fumarate. N6-(1,2-Dicarboxyethyl)-AMP <=> Fumarate + AMP (R01083, EC 4.3.2.2). Catalysed by adenylosuccinate lyase: ADSL (103813281).
  L-Aspartate => N-Carbamoyl-L-aspartate. Carbamoyl phosphate + L-Aspartate <=> Orthophosphate + N-Carbamoyl-L-aspartate (R01397, EC 2.1.3.2). Catalysed by carbamoyl-phosphate synthase / aspartate carbamoyltransferase / dihydroorotase: CAD.
  L-Aspartate => N-(L-Arginino)succinate. ATP + L-Citrulline + L-Aspartate <=> AMP + Diphosphate + N-(L-Arginino)succinate (R01954, EC 6.3.4.5). Catalysed by argininosuccinate synthase: ASS1 (103819001).
  N-(L-Arginino)succinate => Fumarate. N-(L-Arginino)succinate <=> Fumarate + L-Arginine (R01086, EC 4.3.2.1). Catalysed by argininosuccinate lyase: ASL (103820272), 103825247.
  N-Acetyl-L-aspartate => N-Acetylaspartylglutamate. ATP + N-Acetyl-L-aspartate + L-Glutamate <=> ADP + Orthophosphate + N-Acetylaspartylglutamate (R10678, EC 6.3.2.41). Catalysed by beta-citrylglutamate/N-acetylaspartylglutamate synthase: RIMKLB.
  N-Acetylaspartylglutamate => N-Acetyl-L-aspartate. N-Acetylaspartylglutamate + H2O <=> N-Acetyl-L-aspartate + L-Glutamate (R10687, EC 3.4.17.21). Catalysed by glutamate carboxypeptidase II (folate hydrolase 1): 103827252.
  N-Acetylaspartylglutamylglutamate => N-Acetylaspartylglutamate. N-Acetylaspartylglutamylglutamate + H2O <=> N-Acetylaspartylglutamate + L-Glutamate (R10688, EC 3.4.17.21). Catalysed by glutamate carboxypeptidase II (folate hydrolase 1): 103827252.

## Compounds on the reference map, across all species
Ammonia; Pyruvate; L-Glutamate; 2-Oxoglutarate; Oxaloacetate; L-Alanine; Succinate; L-Aspartate; L-Glutamine; Fumarate; L-Asparagine; Citrate; Carbamoyl phosphate; Succinate semialdehyde; 4-Aminobutanoate; D-Glucosamine 6-phosphate; D-Aspartate; N-Carbamoyl-L-aspartate; 2-Oxoglutaramate; N-Acetyl-L-aspartate; 2-Oxosuccinamate; 5-Phosphoribosylamine; N-(L-Arginino)succinate; N6-(1,2-Dicarboxyethyl)-AMP; (S)-1-Pyrroline-5-carboxylate; N-Acetylaspartylglutamate; beta-Citryl-L-glutamate; N-Acetylaspartylglutamylglutamate

## Modules complete in this genome
  GABA (gamma-Aminobutyrate) shunt (M00027)

## Related pathways
  Glycolysis / Gluconeogenesis; Citrate cycle (TCA cycle); Arginine biosynthesis; Purine metabolism; Pyrimidine metabolism; Glycine, serine and threonine metabolism; Arginine and proline metabolism; Histidine metabolism; beta-Alanine metabolism; D-Amino acid metabolism; Glutathione metabolism; Amino sugar and nucleotide sugar metabolism; Pyruvate metabolism; Glyoxylate and dicarboxylate metabolism; Butanoate metabolism; Nicotinate and nicotinamide metabolism; Pantothenate and CoA biosynthesis; Porphyrin metabolism; Nitrogen metabolism
